# Cytoskeleton organisation > actin and tubulin folding

Organism: Acer truncatum
Source: MapMan bin assignment (PLAZA 5.0)

Cytoskeleton organisation > actin and tubulin folding > CCT chaperonin folding complex (9):
Atru.chr11.1568, Atru.chr11.2192, Atru.chr13.180, Atru.chr2.1362, Atru.chr2.1903, Atru.chr3.2916, Atru.chr5.215, Atru.chr6.2356, Atru.chr9.933

Cytoskeleton organisation > actin and tubulin folding > Prefoldin co-chaperone complex (7):
Atru.BG.15.p, Atru.chr10.1243, Atru.chr11.1114, Atru.chr2.835, Atru.chr4.2459, Atru.chr4.3046, Atru.chr4.720

Cytoskeleton organisation > actin and tubulin folding > post-CCT Tubulin folding pathway (9):
Atru.chr11.1549, Atru.chr2.1648, Atru.chr5.277, Atru.chr1.1490, Atru.chr12.876, Atru.chr3.581, Atru.chr7.1491, Atru.chr7.1487, Atru.chr11.652

Identifier: 20.3
Parent bin: Cytoskeleton organisation
Child terms with annotated genes: Cytoskeleton organisation > actin and tubulin folding > CCT chaperonin folding complex (9); Cytoskeleton organisation > actin and tubulin folding > Prefoldin co-chaperone complex (7); Cytoskeleton organisation > actin and tubulin folding > post-CCT Tubulin folding pathway (9)
